Organism: Kovacikia minuta CCNUW1, genome GCF_020091585.1 (Cyanobacteriota); 2 of 3 orthologous groups of one pathway present.

- LipA, Lipoate synthase (COG0320; EC 2.8.1.8): K9N68_RS24190 (WP_224340858.1, 295 aa), K9N68_RS31530 (WP_224342100.1, 301 aa)
- LplA, Lipoate-protein ligase A (COG0095; EC 6.3.1.20): K9N68_RS15895 (WP_224345215.1, 238 aa)
Not found in this genome: LipB (COG0321)

Pathway or system: Lipoate biosynthesis.
